AGORA2 Helicobacter pylori 26695: Valine, leucine, and isoleucine metabolism
Organism: Helicobacter pylori 26695
7 reactions and 5 genes.
Reactions are grouped by the subsystem they have in other AGORA2 strains.

reaction | equation | compartment | EC | gene rule | PMID
(R)-2,3-Dihydroxy-3-methylpentanoate:NADP+ oxidoreductase | (R)-2,3-Dihydroxy-3-methylpentanoate + NADP+ ⇌ (R)-3-Hydroxy-3-methyl-2-oxopentanoate + H+ + NADPH | cytoplasm | 1.1.1.86 | 85962.8.peg.344 | -
(S)-2-Aceto-2-hydroxybutanoate isomerase | (S)-2-Aceto-2-hydroxybutanoate ⇌ (R)-3-Hydroxy-3-methyl-2-oxopentanoate | cytoplasm | 1.1.1.86, 5.4.99.3 | 85962.8.peg.344 | -
Isoleucine Transaminase | 2-Oxoglutarate + L-isoleucine ⇌ 3-methyl-2-oxopentanoate + L-glutamate | cytoplasm | 2.6.1.42 | 85962.8.1542_18.peg | -
Leucine Transaminase | 2-Oxoglutarate + L-leucine ⇌ 4-methyl-2-oxopentanoate + L-glutamate | cytoplasm | 2.6.1.42, 2.6.1.6, 2.6.1.67 | 85962.8.1542_18.peg | -
Valine Transaminase | 2-Oxoglutarate + L-valine ⇌ 3-methyl-2-oxobutanoate + L-glutamate | cytoplasm | 2.6.1.42, 2.6.1.6 | 85962.8.1542_18.peg | -
2-Methylacetyl-CoA thiolase | 2-methylacetoacetyl-CoA(4-) + CoA → Acetyl-CoA + Propanoyl-CoA | cytoplasm | 2.3.1.16 | 85962.8.peg.721 | -
3-oxoacid CoA-transferase (Succinyl-CoA: acetoacetate) | Acetoacetate + Succinyl-CoA ⇌ Acetoacetyl-CoA + Succinate | cytoplasm | 2.8.3.5 | 85962.8.peg.722 and 85962.8.peg.723 | -